UDP-N-acetyl-alpha-D-glucosamine biosynthesis in Aurantiacibacter gangjinensis

Class: Nucleotide-sugar biosynthesis. Proteins placed by automatic annotation (unreviewed entries).

Sub-pathway: UDP-N-acetyl-alpha-D-glucosamine from N-acetyl-alpha-D-glucosamine 1-phosphate
Step 1 of 1: UDP-N-acetylglucosamine diphosphorylase (EC 2.7.7.23); glucosamine-1-phosphate N-acetyltransferase (EC 2.3.1.157). Genes: glmU (AAW01_04990, A0A0G9MRG5)
  N-acetyl-alpha-D-glucosamine 1-phosphate + UTP + H(+) = UDP-N-acetyl-alpha-D-glucosamine + diphosphate [RHEA:13509]
  alpha-D-glucosamine 1-phosphate + acetyl-CoA = N-acetyl-alpha-D-glucosamine 1-phosphate + CoA + H(+) [RHEA:13725]
